Glycosylphosphatidylinositol-anchor biosynthesis in Ceuthmochares aereus

Class: Glycolipid biosynthesis. Proteins placed by automatic annotation (unreviewed entries).

Other members. Genes: Pigg (CEUAER_R00862, A0A7L4JSD1), Pigk (CEUAER_R05032, A0A7L4JT66), Pign (CEUAER_R07390, A0A7L4JTB1), Pigp (CEUAER_R09149, A0A7L4JU43), Pigm (CEUAER_R03694, A0A7L4JUA2), Pigl (CEUAER_R00916, A0A7L4K0Y5), Pigh (CEUAER_R09594, A0A7L4K3H5), Pigf (CEUAER_R12410, A0A7L4K4S1), Pigo (CEUAER_R07574, A0A7L4K8Y8), Pigu (CEUAER_R11215, A0A7L4KAS1), Pigx_0 (CEUAER_R00800, A0A7L4KDE9), Pigw (CEUAER_R07501, A0A7L4KFV4), Pigx_1 (CEUAER_R03336, A0A7L4KGZ6)
